Organism: Brassica oleracea
Source: MapMan bin assignment (PLAZA 5.0)

Subgroup 1 (2):
BolC5t30243H BolC6t40261H

Trans-long-chain prenyl (1):
BolC3t14624H

MapMan bin: Coenzyme metabolism > prenylquinone biosynthesis > solanesyl diphosphate synthase activities
Identifier: 7.8.2
Parent bin: Coenzyme metabolism > prenylquinone biosynthesis
Child terms with annotated genes: Coenzyme metabolism > prenylquinone biosynthesis > solanesyl diphosphate synthase activities > solanesyl diphosphate synthase (SPS1/2) (2); Coenzyme metabolism > prenylquinone biosynthesis > solanesyl diphosphate synthase activities > trans-long-chain prenyl diphosphate synthase (PPPS) (1)
